Terpenoid backbone biosynthesis in Streptococcus mutans ERR2221174
Subsystem of AGORA2 Streptococcus mutans ERR2221174, a genome-scale metabolic model of Streptococcus mutans ERR2221174, version 2.01. It holds 9 reactions and 1 gene.

- Glyceraldehyde 3-phosphate + H+ + Pyruvate => CO2 + 1-deoxy-D-xylulose 5-phosphate in the cytosol. 1-deoxy-D-xylulose 5-phosphate synthase (EC 4.1.3.37), no gene assigned.
- 1-deoxy-D-xylulose 5-phosphate + H+ + NADPH => 2-C-methyl-D-erythritol 4-phosphate + NADP+ in the cytosol. 1-deoxy-D-xylulose reductoisomerase (EC 1.1.1.267), no gene assigned.
- 2-C-methyl-D-erythritol 4-phosphate + CTP + H+ => 4-(cytidine 5-diphospho)-2-C-methyl-D-erythritol + Diphosphate in the cytosol. 2-C-methyl-D-erythritol 4-phosphate cytidylyltransferase (EC 2.7.7.60), no gene assigned.
- 4-(cytidine 5-diphospho)-2-C-methyl-D-erythritol + ATP => 2-phospho-4-(cytidine 5-diphospho)-2-C-methyl-D-erythritol + ADP + H+ in the cytosol. 4-(cytidine 5-diphospho)-2-C-methyl-D-erythritol kinase (EC 2.7.1.148), encoded by ERR2221174.contigs.RAST.CDS.1223.
- 2-phospho-4-(cytidine 5-diphospho)-2-C-methyl-D-erythritol => 2-C-methyl-D-erythritol 2,4-cyclodiphosphate + CMP in the cytosol. 2-C-methyl-D-erythritol 2,4-cyclodiphosphate synthase (EC 4.6.1.12), no gene assigned.
- 2-C-methyl-D-erythritol 2,4-cyclodiphosphate + NADH => 1-hydroxy-2-methyl-2-(E)-butenyl 4-diphosphate + H2O + NAD+ in the cytosol. 2C-methyl-D-erythritol 2,4 cyclodiphosphate dehydratase (EC 1.17.7.1), no gene assigned.
- 1-hydroxy-2-methyl-2-(E)-butenyl 4-diphosphate + H+ + NADH => Dimethylallyl diphosphate + H2O + NAD+ in the cytosol. 1-hydroxy-2-methyl-2-(E)-butenyl 4-diphosphate reductase (dmpp) (EC 1.17.1.2), no gene assigned.
- Farnesyl diphosphate + 4 Isopentenyl diphosphate => all-trans-Heptaprenyl diphosphate + 4 Diphosphate in the cytosol. prenyl transferase (EC 2.5.1.30), no gene assigned.
- all-trans-Heptaprenyl diphosphate + Isopentenyl diphosphate => all-trans-Octaprenyl diphosphate + Diphosphate in the cytosol. all-trans-Heptaprenyltransferase (EC 2.5.1.90), no gene assigned.